EMBL GEMs Anaerobacillus arseniciselenatis DSM 15340: Nucleotide Metabolism
Organism: Anaerobacillus arseniciselenatis DSM 15340
3 reactions and 3 genes.
The model file names no subsystems; reactions are grouped by the subsystem or pathway that their identifiers have in BiGG, VMH, KEGG or MetaCyc, so a group may be only a fragment of its pathway.

reaction | equation | compartment | EC | gene rule | PMID
ADK2: Adenylate kinase (Inorganic triphosphate) | AMP + Inorganic triphosphate <=> ADP + Diphosphate | cytosol | 2.7.4.3 | WP_071311397.1 | -
CMPDAi: CMP deaminase | CMP + H+ + H2O => Ammonium + UMP | cytosol | 3.5.4.12 | WP_071312096.1 | -
MCSNAH: 5-Methylcytosine aminohydrolase | H+ + H2O + 5-Methylcytosine <=> Ammonium + Thymine | cytosol | 3.5.4.1 | WP_071312245.1 | -

Genes: WP_071311397.1, WP_071312096.1, WP_071312245.1